Organism: Geomicrobium halophilum. Proteins placed by automatic annotation (unreviewed entries).

Member: glycerol-3-phosphate dehydrogenase [NAD(P)(+)] (EC 1.1.1.94); glycerol-3-phosphate dehydrogenase (NAD(+)) (EC 1.1.1.8). Genes: gpsA (HNR44_000972, A0A841PX77)
  sn-glycerol 3-phosphate + NAD(+) = dihydroxyacetone phosphate + NADH + H(+) [RHEA:11092]
  sn-glycerol 3-phosphate + NADP(+) = dihydroxyacetone phosphate + NADPH + H(+) [RHEA:11096]
Member: heptaprenylglyceryl phosphate synthase (EC 2.5.1.n9). Genes: pcrB (HNR44_002790, A0A841PPV4)
  sn-glycerol 1-phosphate + all-trans-heptaprenyl diphosphate = 3-heptaprenyl-sn-glycero-1-phosphate + diphosphate [RHEA:33495]

Pathway: glycerophospholipid metabolism (membrane lipid metabolism) in Geomicrobium halophilum.
